EMBL GEMs Rhodococcus tukisamuensis NBRC 100609: Purine and Pyrimidine Biosynthesis
Organism: Rhodococcus tukisamuensis NBRC 100609
20 reactions and 23 genes.
The model file names no subsystems; reactions are grouped by the subsystem or pathway that their identifiers have in BiGG, VMH, KEGG or MetaCyc, so a group may be only a fragment of its pathway.

1. Adenylosuccinate synthase, EC 6.3.4.4
   L-Aspartate + GTP + IMP → N6-(1,2-Dicarboxyethyl)-AMP + GDP + 2 H+ + Phosphate  (cytosol)
   Genes: WP_072846159.1

2. Adenylsuccinate lyase, EC 4.3.2.2
   N6-(1,2-Dicarboxyethyl)-AMP ⇌ AMP + Fumarate  (cytosol)
   Genes: WP_072843078.1

3. Adenylosuccinate lyase, EC 4.3.2.2
   (S)-2-[5-Amino-1-(5-phospho-D-ribosyl)imidazole-4-carboxamido]succinate ⇌ 5-Amino-1-(5-Phospho-D-ribosyl)imidazole-4-carboxamide + Fumarate  (cytosol)
   Genes: WP_072843078.1

4. Phosphoribosylaminoimidazolecarboxamide formyltransferase, EC 2.1.2.3
   10-Formyltetrahydrofolate + 5-Amino-1-(5-Phospho-D-ribosyl)imidazole-4-carboxamide ⇌ 5-Formamido-1-(5-phospho-D-ribosyl)imidazole-4-carboxamide + 5,6,7,8-Tetrahydrofolate  (cytosol)
   Genes: WP_072842876.1

5. IMP cyclohydrolase, EC 3.5.4.10
   H2O + IMP ⇌ 5-Formamido-1-(5-phospho-D-ribosyl)imidazole-4-carboxamide  (cytosol)
   Genes: WP_072842876.1

6. Phosphoribosylglycinamide formyltransferase, EC 2.1.2.2
   10-Formyltetrahydrofolate + N1-(5-Phospho-D-ribosyl)glycinamide ⇌ N2-Formyl-N1-(5-phospho-D-ribosyl)glycinamide + H+ + 5,6,7,8-Tetrahydrofolate  (cytosol)
   Genes: WP_072845638.1 or WP_083577019.1

7. Phosphoribosylformylglycinamidine synthase, EC 6.3.5.3
   ATP + N2-Formyl-N1-(5-phospho-D-ribosyl)glycinamide + L-Glutamine + H2O → ADP + 2-(Formamido)-N1-(5-phospho-D-ribosyl)acetamidine + L-Glutamate + H+ + Phosphate  (cytosol)
   Genes: WP_072843047.1 and WP_072843054.1

8. Phosphoribosylaminoimidazole synthase, EC 6.3.3.1
   ATP + 2-(Formamido)-N1-(5-phospho-D-ribosyl)acetamidine → ADP + 5-amino-1-(5-phospho-D-ribosyl)imidazole + 2 H+ + Phosphate  (cytosol)
   Genes: WP_072843042.1

9. Aspartate carbamoyltransferase, EC 2.1.3.2
   L-Aspartate + Carbamoyl phosphate → N-Carbamoyl-L-aspartate + H+ + Phosphate  (cytosol)
   Genes: WP_072846873.1

10. Dihydroorotase, EC 3.5.2.3
   (S)-Dihydroorotate + H2O ⇌ N-Carbamoyl-L-aspartate + H+  (cytosol)
   Genes: WP_072846874.1

11. CTP synthase (glutamine), EC 6.3.4.2
   ATP + L-Glutamine + H2O + UTP → ADP + CTP + L-Glutamate + 2 H+ + Phosphate  (cytosol)
   Genes: WP_072845308.1

12. Dihydoorotic acid dehydrogenase (quinone8)
   (S)-Dihydroorotate + Ubiquinone-8 → Orotate + Ubiquinol-8  (cytosol)
   Genes: WP_072844832.1

13. Orotate phosphoribosyltransferase, EC 2.4.2.10
   Orotidine 5'-phosphate + Diphosphate ⇌ Orotate + 5-Phospho-alpha-D-ribose 1-diphosphate  (cytosol)
   Genes: WP_072847460.1

14. Glutamine phosphoribosyldiphosphate amidotransferase, EC 2.4.2.14
   L-Glutamine + H2O + 5-Phospho-alpha-D-ribose 1-diphosphate → L-Glutamate + Diphosphate + 5-Phospho-beta-D-ribosylamine  (cytosol)
   Genes: WP_072843043.1 or WP_072845669.1

15. Phosphoribosylglycinamide synthase, EC 6.3.4.13
   ATP + Glycine + 5-Phospho-beta-D-ribosylamine ⇌ ADP + N1-(5-Phospho-D-ribosyl)glycinamide + H+ + Phosphate  (cytosol)
   Genes: WP_072843082.1

16. Dihydroorotic acid (menaquinone-8)
   (S)-Dihydroorotate + Menaquinone 8 → Menaquinol 8 + Orotate  (cytosol)
   Genes: WP_072844832.1

17. IMP dehydrogenase, EC 1.1.1.205
   H2O + IMP + Nicotinamide adenine dinucleotide → H+ + Nicotinamide adenine dinucleotide - reduced + Xanthosine 5'-phosphate  (cytosol)
   Genes: WP_072844798.1 or (WP_072843757.1 and WP_072843758.1 and WP_072845227.1)

18. GMP synthase, EC 6.3.5.2
   ATP + L-Glutamine + H2O + Xanthosine 5'-phosphate → AMP + L-Glutamate + GMP + 2 H+ + Diphosphate  (cytosol)
   Genes: WP_072843756.1

19. Orotidine-5'-phosphate decarboxylase, EC 4.1.1.23
   H+ + Orotidine 5'-phosphate → CO2 + UMP  (cytosol)
   Genes: WP_072846878.1

20. Phosphoribosylaminoimidazolesuccinocarboxamide synthase, EC 6.3.2.6
   5-amino-1-(5-phospho-D-ribosyl)imidazole-4-carboxylate + L-Aspartate + ATP → (S)-2-[5-Amino-1-(5-phospho-D-ribosyl)imidazole-4-carboxamido]succinate + ADP + H+ + Phosphate  (cytosol)
   Genes: WP_072843065.1